Urea degradation in Trichophyton soudanense CBS 452.61

Class: Nitrogen metabolism. Proteins placed by automatic annotation (unreviewed entries).

Sub-pathway: CO(2) and NH(3) from urea (urease route)
Step 1 of 1: urease (EC 3.5.1.5). Genes: H105_03194 (A0A022XWQ4)
  urea + 2 H2O + H(+) = hydrogencarbonate + 2 NH4(+) [RHEA:20557]
